Organism: Sphingomonas rubra. Proteins placed by automatic annotation (unreviewed entries).

Sub-pathway: menaquinol from 1,4-dihydroxy-2-naphthoate
Step 2 of 2: demethylmenaquinone methyltransferase (EC 2.1.1.163); 2-methoxy-6-polyprenyl-1,4-benzoquinol methylase (EC 2.1.1.201). Genes: ubiE (SAMN04488241_102352, A0A1I5QXI0)
  a 2-demethylmenaquinol + S-adenosyl-L-methionine = a menaquinol + S-adenosyl-L-homocysteine + H(+) [RHEA:42640]
  a 2-methoxy-6-(all-trans-polyprenyl)benzene-1,4-diol + S-adenosyl-L-methionine = a 5-methoxy-2-methyl-3-(all-trans-polyprenyl)benzene-1,4-diol + S-adenosyl-L-homocysteine + H(+) [RHEA:28286]

Pathway: menaquinone biosynthesis (quinol/quinone metabolism) in Sphingomonas rubra.
